Protein biosynthesis > organelle machinery > plastidial ribosome > plastidial ribosome-associated proteins > ribosome biogenesis factor (CRASS)
Aquilegia oxysepala, MapMan bin assignment (PLAZA 5.0)

Identifier: 17.7.2.3.3
Parent bin: Protein biosynthesis > organelle machinery > plastidial ribosome > plastidial ribosome-associated proteins

Genes assigned to this bin (1):
- Aqoxy3G03079
